Glyoxylate and dicarboxylate metabolism - Pangasianodon hypophthalmus (striped catfish)
KEGG pathway phyp00630
Organism: Pangasianodon hypophthalmus (striped catfish) (Eukaryotes > Animals > Fishes > Siluriformes)
Genes are placed on KEGG's reference pathway by orthology. The organism may not use every step.
Class: Metabolism > Carbohydrate metabolism

## Propanoyl-CoA metabolism, propanoyl-CoA => succinyl-CoA (module M00741, complete in this genome)
1) Propanoyl-CoA => (S)-Methylmalonyl-CoA. ATP + Propanoyl-CoA + HCO3- <=> ADP + Orthophosphate + (S)-Methylmalonyl-CoA (R01859, EC 6.4.1.3). Catalysed by propionyl-CoA carboxylase alpha subunit: pcca (113537460); propionyl-CoA carboxylase beta subunit: pccb (113524406).
2) (S)-Methylmalonyl-CoA => (R)-Methylmalonyl-CoA. (R)-Methylmalonyl-CoA <=> (S)-Methylmalonyl-CoA (R02765, EC 5.1.99.1). Catalysed by methylmalonyl-CoA/ethylmalonyl-CoA epimerase: mcee (113546756).
3) (R)-Methylmalonyl-CoA <=> Succinyl-CoA (R00833, EC 5.4.99.2). Catalysed by methylmalonyl-CoA mutase: mmut (113545294).

## Photorespiration (module M00532, partly present)
1) D-Ribulose 1,5-bisphosphate => 2-Phosphoglycolate + 3-Phospho-D-glycerate. Reaction R03140. No gene is listed for this step.
2) 2-Phosphoglycolate => Glycolate. 2-Phosphoglycolate + H2O <=> Glycolate + Orthophosphate (R01334, EC 3.1.3.18). Catalysed by phosphoglycolate phosphatase: pgp (113527358).
3) Glycolate + Oxygen <=> Glyoxylate + Hydrogen peroxide (R00475, EC 1.1.3.15). Catalysed by (S)-2-hydroxy-acid oxidase: hao2 (113524952), hao1 (113538795).
4) Hydrogen peroxide => Oxygen. 2 Hydrogen peroxide <=> Oxygen + 2 H2O (R00009, EC 1.11.1.6). Catalysed by catalase: cat (113529742).
5) From the product of step 3: Glyoxylate + L-Glutamate => 2-Oxoglutarate + Glycine. Glycine + 2-Oxoglutarate <=> Glyoxylate + L-Glutamate (R00372, EC 2.6.1.44). Catalysed by alanine-glyoxylate transaminase / (R)-3-amino-2-methylpropionate-pyruvate transaminase: agxt2 (113535665); alanine-glyoxylate transaminase / serine-glyoxylate transaminase / serine-pyruvate transaminase: agxta (113528254), agxtb (113539323).
* Alternative to step 5: Glyoxylate => Glycine. L-Alanine + Glyoxylate <=> Pyruvate + Glycine (R00369, EC 2.6.1.44). Catalysed by alanine-glyoxylate transaminase / (R)-3-amino-2-methylpropionate-pyruvate transaminase: agxt2; alanine-glyoxylate transaminase / serine-glyoxylate transaminase / serine-pyruvate transaminase: agxta, agxtb.
6) Glycine => L-Serine. 5,10-Methylenetetrahydrofolate + Glycine + H2O <=> Tetrahydrofolate + L-Serine (R00945, EC 2.1.2.1). Catalysed by glycine hydroxymethyltransferase: shmt2 (113532578), shmt1 (113536189), 113536332.
7) L-Serine + Glyoxylate <=> Hydroxypyruvate + Glycine (R00588, EC 2.6.1.45). Catalysed by alanine-glyoxylate transaminase / serine-glyoxylate transaminase / serine-pyruvate transaminase: agxta, agxtb.
8) Hydroxypyruvate => D-Glycerate. D-Glycerate + NAD+ <=> Hydroxypyruvate + NADH + H+ (R01388, EC 1.1.1.81). Catalysed by glyoxylate/hydroxypyruvate reductase: grhprb (113544290), grhpra (113547165). Alternatively: D-Glycerate + NADP+ <=> Hydroxypyruvate + NADPH + H+ (R01392, EC 1.1.1.79, 1.1.1.81). Catalysed by glyoxylate/hydroxypyruvate reductase: grhprb, grhpra.
9) D-Glycerate => 3-Phospho-D-glycerate. Reaction R01514. No gene is listed for this step.
10) From the product of step 7: Glycine => Ammonia. Glycine + Tetrahydrofolate + NAD+ <=> 5,10-Methylenetetrahydrofolate + Ammonia + CO2 + NADH + H+ (R01221, EC 1.4.1.27). Catalysed by glycine cleavage system P protein (glycine dehydrogenase): gldc (113537179); dihydrolipoyl dehydrogenase: dldh (113530056); glycine cleavage system T protein (aminomethyltransferase): amt (113529982); glycine cleavage system H protein: gcsha (113526747), gcshb (113536419).

## Glyoxylate cycle (module M00012, partly present)
1) Acetyl-CoA + Oxaloacetate <=> Citrate. Citrate + CoA <=> Acetyl-CoA + H2O + Oxaloacetate (R00351, EC 2.3.3.1). Catalysed by citrate synthase: cs (113530824).
2) Citrate <=> cis-Aconitate. Citrate <=> cis-Aconitate + H2O (R01325, EC 4.2.1.3). Catalysed by aconitate hydratase: aco2 (113527445), 113534681, aco1 (113540270).
3) cis-Aconitate <=> Isocitrate. Isocitrate <=> cis-Aconitate + H2O (R01900, EC 4.2.1.3). Catalysed by aconitate hydratase: aco2, 113534681, aco1.
4) Isocitrate => Glyoxylate. Reaction R00479. No gene is listed for this step.
5) Acetyl-CoA + Glyoxylate => (S)-Malate. Reaction R00472 or R00473 then R10612. No gene is listed for this step.
6) (S)-Malate <=> Oxaloacetate. (S)-Malate + NAD+ <=> Oxaloacetate + NADH + H+ (R00342, EC 1.1.1.37). Catalysed by malate dehydrogenase: mdh1aa (113537366), mdh1ab (113544999); malate dehydrogenase: mdh2 (113523716).

## Further reactions
* Acetyl-CoA => Acetoacetyl-CoA. 2 Acetyl-CoA <=> CoA + Acetoacetyl-CoA (R00238, EC 2.3.1.9). Catalysed by acetyl-CoA C-acetyltransferase: acat2 (113532005), acat1 (113544864).
* (2S)-Ethylmalonyl-CoA <=> (2R)-Ethylmalonyl-CoA (R09979, EC 5.1.99.1). Catalysed by methylmalonyl-CoA/ethylmalonyl-CoA epimerase: mcee.
* Glycolate <=> Glyoxylate. Glycolate + NADP+ <=> Glyoxylate + NADPH + H+ (R00465, EC 1.1.1.79). Catalysed by glyoxylate/hydroxypyruvate reductase: grhprb, grhpra.
* L-Glutamate => L-Glutamine. ATP + L-Glutamate + Ammonia <=> ADP + Orthophosphate + L-Glutamine (R00253, EC 6.3.1.2). Catalysed by glutamine synthetase: glulb (113528920), 113535552, glula (113546373).
* Hydroxypyruvate <=> 2-Hydroxy-3-oxopropanoate (R01394, EC 5.3.1.22). Catalysed by hydroxypyruvate isomerase: hyi (113526696).
* D-Glycerate => 2-Phospho-D-glycerate. D-Glycerate + ATP <=> 2-Phospho-D-glycerate + ADP (R08572, EC 2.7.1.165). Catalysed by glycerate 2-kinase: glyctk (113531234).
* Acetate => Acetyl-CoA. ATP + Acetate + CoA <=> AMP + Diphosphate + Acetyl-CoA (R00235, EC 6.2.1.1). Catalysed by acetyl-CoA synthetase: acss2 (113530278), acss1 (113531493), acss2l (113533635).
* 4-Hydroxy-2-oxoglutarate <=> Pyruvate + Glyoxylate (R00470, EC 4.1.3.16). Catalysed by 4-hydroxy-2-oxoglutarate aldolase: hoga1 (113546731).
* N-Formylderivatives => Formate. L-Formylkynurenine + H2O <=> Formate + L-Kynurenine (R01959, EC 3.5.1.9). Catalysed by arylformamidase: afmid (113536456).

## Modules complete in this genome
* Propanoyl-CoA metabolism, propanoyl-CoA => succinyl-CoA (M00741)
* Glycine cleavage system (M00621)
